Histidine metabolism in Bacteroides caecimuris I48
Subsystem of AGORA2 Bacteroides caecimuris I48, a genome-scale metabolic model of Bacteroides caecimuris I48, version 2.01. It holds 11 reactions and 10 genes.

reaction | equation | compartment | EC | gene rule | PMID
ATP phosphoribosyltransferase | ATP + 5-Phospho-alpha-D-ribose 1-diphosphate → Diphosphate + 1-(5-Phosphoribosyl)-ATP | cytosol | 2.4.2.17 | ADH74_RS10445 | -
phosphoribosyl-ATP pyrophosphatase | Water + 1-(5-Phosphoribosyl)-ATP → proton + Diphosphate + 1-(5-Phosphoribosyl)-AMP | cytosol | 3.6.1.31 | ADH74_RS00705 and ADH74_RS00705 | -
phosphoribosyl-AMP cyclohydrolase | Water + 1-(5-Phosphoribosyl)-AMP → 1-(5-Phosphoribosyl)-5-[(5-phosphoribosylamino)methylideneamino]imidazole-4-carboxamide | cytosol | 3.5.4.19 | ADH74_RS00705 and ADH74_RS00705 | -
1-(5-phosphoribosyl)-5-[(5-phosphoribosylamino)methylideneamino)imidazole-4-carboxamide isomerase | 1-(5-Phosphoribosyl)-5-[(5-phosphoribosylamino)methylideneamino]imidazole-4-carboxamide ⇌ 5-[(5-phospho-1-deoxyribulos-1-ylamino)methylideneamino]-1-(5-phosphoribosyl)imidazole-4-carboxamide | cytosol | 5.3.1.16 | ADH74_RS00695 | -
Imidazole-glycerol-3-phosphate synthase | L-glutamine + 5-[(5-phospho-1-deoxyribulos-1-ylamino)methylideneamino]-1-(5-phosphoribosyl)imidazole-4-carboxamide → 5-Amino-1-(5-Phospho-D-ribosyl)imidazole-4-carboxamide + D-erythro-1-(Imidazol-4-yl)glycerol 3-phosphate + L-glutamate + proton | cytosol | 2.4.2.- | ADH74_RS00690 and ADH74_RS00700 | -
imidazoleglycerol-phosphate dehydratase | D-erythro-1-(Imidazol-4-yl)glycerol 3-phosphate → Water + 3-(Imidazol-4-yl)-2-oxopropyl phosphate | cytosol | 4.2.1.19 | ADH74_RS10430 | -
Histidinol-phosphate aminotransferase (EC 2.6.1.9) | 2-Oxoglutarate + L-Histidinol phosphate ⇌ L-glutamate + 3-(Imidazol-4-yl)-2-oxopropyl phosphate | cytosol | 2.6.1.9 | ADH74_RS10435 and ADH74_RS13935 | -
histidinol-phosphatase | Water + L-Histidinol phosphate → L-Histidinol + hydrogenphosphate | cytosol | 3.1.3.15 | ADH74_RS10430 | -
L-histidinol:NAD+ oxidoreductase | L-Histidinol + Nicotinamide adenine dinucleotide ⇌ proton + L-Histidinal + Nicotinamide adenine dinucleotide - reduced | cytosol | - | ADH74_RS10440 | -
L-histidinal:NAD+ oxidoreductase | Water + L-Histidinal + Nicotinamide adenine dinucleotide → 2 proton + L-histidine + Nicotinamide adenine dinucleotide - reduced | cytosol | - | ADH74_RS10440 | -
iad[c] amidohydrolase | Water + Indole-3-acetamide → indole-3-acetate + Ammonium | cytosol | 3.5.1.4 | ADH74_RS20035 | -

Genes: ADH74_RS10445, ADH74_RS10440, ADH74_RS10430, ADH74_RS10435, ADH74_RS13935, ADH74_RS00690, ADH74_RS00700, ADH74_RS20035, ADH74_RS00705, ADH74_RS00695